# Protein modification > glycosylation > N-linked glycosylation > complex N-glycan maturation > alpha-1,3-fucosyltransferase

Organism: Zostera marina
Source: MapMan bin assignment (PLAZA 5.0)

Genes assigned to this bin (1):
- Zosma03g20100

Identifier: 18.1.1.6.8
Parent bin: Protein modification > glycosylation > N-linked glycosylation > complex N-glycan maturation
